Valine, leucine and isoleucine biosynthesis - Methanosarcina mazei C16
KEGG pathway mmac00290
Organism: Methanosarcina mazei C16 (Prokaryotes > Archaea > Methanobacteriota > Methanosarcina)
Genes are placed on KEGG's reference pathway by orthology. The organism may not use every step.
Class: Metabolism > Amino acid metabolism

[Valine/isoleucine biosynthesis, pyruvate => valine / 2-oxobutanoate => isoleucine (module M00019, complete in this genome)]
1. Pyruvate => (S)-2-Acetolactate. (S)-2-Acetolactate + CO2 <=> 2 Pyruvate (R00226, EC 2.2.1.6). Catalysed by acetolactate synthase I/II/III large subunit: MSMAC_0645, MSMAC_1240, MSMAC_2088; acetolactate synthase I/III small subunit: MSMAC_0646.
2. (S)-2-Acetolactate <=> 3-Hydroxy-3-methyl-2-oxobutanoic acid (R05071, EC 1.1.1.86). Catalysed by ketol-acid reductoisomerase: MSMAC_0647.
3. 3-Hydroxy-3-methyl-2-oxobutanoic acid <=> (R)-2,3-Dihydroxy-3-methylbutanoate. (R)-2,3-Dihydroxy-3-methylbutanoate + NADP+ <=> 3-Hydroxy-3-methyl-2-oxobutanoic acid + NADPH + H+ (R04440, EC 1.1.1.86). Catalysed by ketol-acid reductoisomerase: MSMAC_0647.
  Alternative to steps 2-3: (S)-2-Acetolactate => (R)-2,3-Dihydroxy-3-methylbutanoate. (R)-2,3-Dihydroxy-3-methylbutanoate + NADP+ <=> (S)-2-Acetolactate + NADPH + H+ (R04439, EC 1.1.1.86). Catalysed by ketol-acid reductoisomerase: MSMAC_0647.
4. (R)-2,3-Dihydroxy-3-methylbutanoate => 3-Methyl-2-oxobutanoic acid. (R)-2,3-Dihydroxy-3-methylbutanoate <=> 3-Methyl-2-oxobutanoic acid + H2O (R04441, EC 4.2.1.9). Catalysed by dihydroxy-acid dehydratase: MSMAC_2393.
5. 3-Methyl-2-oxobutanoic acid => L-Valine. L-Valine + 2-Oxoglutarate <=> 3-Methyl-2-oxobutanoic acid + L-Glutamate (R01214, EC 2.6.1.42). Catalysed by branched-chain amino acid aminotransferase: MSMAC_0261.
6. New starting compound: 2-Oxobutanoate => (S)-2-Aceto-2-hydroxybutanoate. Pyruvate + 2-Oxobutanoate <=> (S)-2-Aceto-2-hydroxybutanoate + CO2 (R08648, EC 2.2.1.6). Catalysed by acetolactate synthase I/II/III large subunit: MSMAC_0645, MSMAC_1240, MSMAC_2088; acetolactate synthase I/III small subunit: MSMAC_0646.
7. (S)-2-Aceto-2-hydroxybutanoate <=> (R)-3-Hydroxy-3-methyl-2-oxopentanoate (R05069, EC 1.1.1.86). Catalysed by ketol-acid reductoisomerase: MSMAC_0647.
8. (R)-3-Hydroxy-3-methyl-2-oxopentanoate <=> (R)-2,3-Dihydroxy-3-methylpentanoate. (R)-2,3-Dihydroxy-3-methylpentanoate + NADP+ <=> (R)-3-Hydroxy-3-methyl-2-oxopentanoate + NADPH + H+ (R05068, EC 1.1.1.86). Catalysed by ketol-acid reductoisomerase: MSMAC_0647.
9. (R)-2,3-Dihydroxy-3-methylpentanoate => (S)-3-Methyl-2-oxopentanoic acid. (R)-2,3-Dihydroxy-3-methylpentanoate <=> (S)-3-Methyl-2-oxopentanoic acid + H2O (R05070, EC 4.2.1.9). Catalysed by dihydroxy-acid dehydratase: MSMAC_2393.
10. (S)-3-Methyl-2-oxopentanoic acid => L-Isoleucine. L-Isoleucine + 2-Oxoglutarate <=> (S)-3-Methyl-2-oxopentanoic acid + L-Glutamate (R02199, EC 2.6.1.42). Catalysed by branched-chain amino acid aminotransferase: MSMAC_0261.

[Isoleucine biosynthesis, pyruvate => 2-oxobutanoate (module M00535, complete in this genome)]
1. Pyruvate => (R)-2-Methylmalate. Acetyl-CoA + Pyruvate + H2O <=> (R)-2-Methylmalate + CoA (R07399, EC 2.3.3.21). Catalysed by (R)-citramalate synthase: MSMAC_0644.
2. (R)-2-Methylmalate => 2-Methylmaleate. (R)-2-Methylmalate <=> 2-Methylmaleate + H2O (R03896, EC 4.2.1.35). Catalysed by 3-isopropylmalate/(R)-2-methylmalate dehydratase large subunit: MSMAC_2119; 3-isopropylmalate/(R)-2-methylmalate dehydratase small subunit: MSMAC_3198.
3. 2-Methylmaleate => D-erythro-3-Methylmalate. 2-Methylmaleate + H2O <=> D-erythro-3-Methylmalate (R03898, EC 4.2.1.35). Catalysed by 3-isopropylmalate/(R)-2-methylmalate dehydratase large subunit: MSMAC_2119; 3-isopropylmalate/(R)-2-methylmalate dehydratase small subunit: MSMAC_3198.
4. D-erythro-3-Methylmalate => 2-Oxobutanoate. 2-Oxobutanoate + CO2 + NADH + H+ <=> D-erythro-3-Methylmalate + NAD+ (R00994, EC 1.1.1.85). Catalysed by 3-isopropylmalate dehydrogenase: MSMAC_3199.

[Leucine biosynthesis, 2-oxoisovalerate => 2-oxoisocaproate (module M00432, complete in this genome)]
1. 3-Methyl-2-oxobutanoic acid + Acetyl-CoA => alpha-Isopropylmalate. alpha-Isopropylmalate + CoA <=> Acetyl-CoA + 3-Methyl-2-oxobutanoic acid + H2O (R01213, EC 2.3.3.13). Catalysed by 2-isopropylmalate synthase: MSMAC_0032.
2. alpha-Isopropylmalate <=> (2R,3S)-3-Isopropylmalate. alpha-Isopropylmalate <=> 2-Isopropylmaleate + H2O (R03968, EC 4.2.1.33). Catalysed by 3-isopropylmalate/(R)-2-methylmalate dehydratase large subunit: MSMAC_2119; 3-isopropylmalate/(R)-2-methylmalate dehydratase small subunit: MSMAC_3198. Then: (2R,3S)-3-Isopropylmalate <=> 2-Isopropylmaleate + H2O (R04001, EC 4.2.1.33). Catalysed by 3-isopropylmalate/(R)-2-methylmalate dehydratase large subunit: MSMAC_2119; 3-isopropylmalate/(R)-2-methylmalate dehydratase small subunit: MSMAC_3198.
3. (2R,3S)-3-Isopropylmalate => 4-Methyl-2-oxopentanoate. (2R,3S)-3-Isopropylmalate + NAD+ <=> (2S)-2-Isopropyl-3-oxosuccinate + NADH + H+ (R04426, EC 1.1.1.85). Catalysed by 3-isopropylmalate dehydrogenase: MSMAC_3199. Then: 4-Methyl-2-oxopentanoate + CO2 <=> (2S)-2-Isopropyl-3-oxosuccinate (R01652). Non-enzymatic.

[Further reactions]
  L-Leucine <=> 4-Methyl-2-oxopentanoate. L-Leucine + 2-Oxoglutarate <=> 4-Methyl-2-oxopentanoate + L-Glutamate (R01090, EC 2.6.1.42). Catalysed by branched-chain amino acid aminotransferase: MSMAC_0261.

[Modules complete in this genome]
  Valine/isoleucine biosynthesis, pyruvate => valine / 2-oxobutanoate => isoleucine (M00019)
  Isoleucine biosynthesis, pyruvate => 2-oxobutanoate (M00535)
  Leucine biosynthesis, 2-oxoisovalerate => 2-oxoisocaproate (M00432)
